# Cationic antimicrobial peptide (CAMP) resistance - Caminicella sporogenes
KEGG pathway cspo01503
Organism: Caminicella sporogenes (Prokaryotes > Bacteria > Clostridia > Caminicella)
Projected from a reference pathway through KEGG orthologs, so not all of it need apply to this organism.
Class: Human Diseases > Drug resistance: antimicrobial

Cationic antimicrobial peptides (CAMPs) play an important role in host defense against microbial infection and are key components of the innate immune response. These are found among all classes of life ranging from prokaryotes to humans. In addition to the natural peptides, thousands of synthetic variants have been produced. CAMPs weaken the integrity of the bacterial inner and outer membranes and subsequently kill bacterial cells. On the other hand, bacteria have developed a number of mechanisms against CAMPs. These resistance mechanisms include decreased affinity to CAMPs by substitution of anionic cell surface constituents with cationic molecules; biosynthesis and crosslinking of cell envelope components; external trapping mechanisms that bind or neutralize the CAMPs by direct secretion of proteins, or the release of CAMPs binding molecules from the host cell surface; membrane efflux pumps; and production of peptidases.

[Interactions and regulation (reference wiring, genes placed by orthology)]
* QNI18_05140 [acrA]/QNI18_05490 [acrA] binds QNI18_05145 [acrB]/QNI18_05495 [acrB].

[Genes]
* cwlD (QNI18_02770): N-acetylmuramoyl-L-alanine amidase CwlD [K01448; EC 3.5.1.28]
* QNI18_02530: L,D-transpeptidase family protein [K19236]
* QNI18_03975: trypsin-like peptidase domain-containing protein [K04771; EC 3.4.21.107]
* QNI18_11745: trypsin-like peptidase domain-containing protein [K04771; EC 3.4.21.107]
* QNI18_05140: efflux RND transporter periplasmic adaptor subunit [K03585]
* QNI18_05490: efflux RND transporter periplasmic adaptor subunit [K03585]
* QNI18_05145: efflux RND transporter permease subunit [K18138]
* QNI18_05495: efflux RND transporter permease subunit [K18138]
